Pathway: Pathways in cancer - Nomascus leucogenys (northern white-cheeked gibbon) (part 2 of 2)
KEGG pathway nle05200
Organism: Nomascus leucogenys (northern white-cheeked gibbon) (Eukaryotes > Animals > Mammals > Primates)
Derived from the reference map by orthology, which does not show that the pathway is active here.

Genes
  TCF7L2 (100605701): transcription factor 7-like 2 isoform X1 [K04491]
  LEF1 (100593051): lymphoid enhancer-binding factor 1 isoform X3 [K04492]
  CTBP2 (100601461): C-terminal-binding protein 2 isoform X1 [K04496; EC 1.1.1.428]
  CTBP1 (100603170): C-terminal-binding protein 1 isoform X1 [K04496; EC 1.1.1.428]
  EP300 (100589381): histone acetyltransferase p300 [K04498; EC 2.3.1.48]
  CREBBP (100596998): CREB-binding protein isoform X1 [K04498; EC 2.3.1.48]
  SMAD2 (100589735): mothers against decapentaplegic homolog 2 isoform X1 [K04500]
  SMAD4 (100599586): mothers against decapentaplegic homolog 4 isoform X1 [K04501]
  CCND1 (100605736): G1/S-specific cyclin-D1 [K04503]
  PPARD (100584681): peroxisome proliferator-activated receptor delta [K04504]
  RHOA (100607291): transforming protein RhoA [K04513]
  ROCK1 (100586590): rho-associated protein kinase 1 [K04514; EC 2.7.11.39]
  CAMK2D (100580290): calcium/calmodulin-dependent protein kinase type II subunit delta isoform X30 [K04515; EC 2.7.11.17]
  CAMK2B (100591995): calcium/calmodulin-dependent protein kinase type II subunit beta isoform X1 [K04515; EC 2.7.11.17]
  CAMK2G (100597007): calcium/calmodulin-dependent protein kinase type II subunit gamma isoform X1 [K04515; EC 2.7.11.17]
  CAMK2A (100600165): calcium/calmodulin-dependent protein kinase type II subunit alpha isoform X1 [K04515; EC 2.7.11.17]
  GNB1 (100583137): guanine nucleotide-binding protein G(I)/G(S)/G(T) subunit beta-1 [K04536]
  GNB2 (100590367): guanine nucleotide-binding protein G(I)/G(S)/G(T) subunit beta-2 isoform X1 [K04537]
  GNB4 (100589215): guanine nucleotide-binding protein subunit beta-4 [K04538]
  GNB5 (100594371): guanine nucleotide-binding protein subunit beta-5 isoform X1 [K04539]
  GNG3 (100579986): guanine nucleotide-binding protein G(I)/G(S)/G(O) subunit gamma-3 [K04540]
  GNG4 (100591313): guanine nucleotide-binding protein G(I)/G(S)/G(O) subunit gamma-4 [K04541]
  100586578: guanine nucleotide-binding protein G(I)/G(S)/G(O) subunit gamma-5 [K04542]
  GNG5 (115837666): guanine nucleotide-binding protein G(I)/G(S)/G(O) subunit gamma-5 [K04542]
  GNG7 (115830866): guanine nucleotide-binding protein G(I)/G(S)/G(O) subunit gamma-7 [K04543]
  GNG8 (115833531): guanine nucleotide-binding protein G(I)/G(S)/G(O) subunit gamma-8 [K04544]
  GNG10 (100581702): guanine nucleotide-binding protein G(I)/G(S)/G(O) subunit gamma-10 [K04545]
  115834702: guanine nucleotide-binding protein G(I)/G(S)/G(O) subunit gamma-10-like [K04545]
  GNG11 (100593358): guanine nucleotide-binding protein G(I)/G(S)/G(O) subunit gamma-11 [K04546]
  GNG13 (115831194): guanine nucleotide-binding protein G(I)/G(S)/G(O) subunit gamma-13 [K04547]
  115834220: guanine nucleotide-binding protein G(I)/G(S)/G(O) subunit gamma-13 [K04547]
  GNGT1 (100592009): guanine nucleotide-binding protein G(T) subunit gamma-T1 [K04548]
  GNGT2 (115833576): guanine nucleotide-binding protein G(I)/G(S)/G(O) subunit gamma-T2 [K04549]
  BCL2L1 (100595330): bcl-2-like protein 1 [K04570]
  GNAI3 (100583621): guanine nucleotide-binding protein G(i) subunit alpha [K04630]
  GNAI2 (100588993): guanine nucleotide-binding protein G(i) subunit alpha-2 isoform X1 [K04630]
  GNAI1 (100604896): guanine nucleotide-binding protein G(i) subunit alpha-1 isoform X2 [K04630]
  GNAS (101176289): guanine nucleotide-binding protein G(s) subunit alpha isoform X7 [K04632]
  115830355: neuroendocrine secretory protein 55 [K04632]
  GNAQ (100594473): guanine nucleotide-binding protein G(q) subunit alpha [K04634]
  GNA11 (100584446): guanine nucleotide-binding protein subunit alpha-11 [K04635]
  GNA13 (100589821): guanine nucleotide-binding protein subunit alpha-13 [K04639]
  BMP4 (100586277): bone morphogenetic protein 4 isoform X1 [K04662]
  TGFBR1 (100592854): TGF-beta receptor type-1 isoform X1 [K04674; EC 2.7.11.30]
  SP1 (100585963): transcription factor Sp1 [K04684]
  CDKN2B (100593298): cyclin-dependent kinase 4 inhibitor B isoform X1 [K04685]
  IFNG (100583022): interferon gamma [K04687]
  RPS6KB1 (100593862): ribosomal protein S6 kinase beta-1 isoform X1 [K04688; EC 2.7.11.1]
  RPS6KB2 (100606492): ribosomal protein S6 kinase beta-2 isoform X1 [K04688; EC 2.7.11.1]
  STAT3 (100598877): signal transducer and activator of transcription 3 isoform X1 [K04692]
  PIM1 (100580787): serine/threonine-protein kinase pim-1 [K04702; EC 2.7.11.1]
  CBL (100607272): E3 ubiquitin-protein ligase CBL [K04707; EC 2.3.2.27]
  XIAP (100597865): E3 ubiquitin-protein ligase XIAP isoform X4 [K04725; EC 2.3.2.27]
  BID (100580571): BH3-interacting domain death agonist [K04726]
  NFKBIA (100599351): NF-kappa-B inhibitor alpha [K04734]
  RELA (100588439): transcription factor p65 [K04735]
  IL3 (100593178): interleukin-3 [K04736]
  CSF2RB (100594820): cytokine receptor common subunit beta isoform X2 [K04738]
  IL6R (100604063): interleukin-6 receptor subunit alpha isoform X1 [K05055]
  IL6ST (100581824): interleukin-6 receptor subunit beta isoform X1 [K05060]
  CSF3R (100594510): granulocyte colony-stimulating factor receptor isoform X2 [K05061]
  IL12RB1 (100605040): interleukin-12 receptor subunit beta-1 isoform X1 [K05063]
  IL12RB2 (100582797): interleukin 12 receptor beta-2 [K05064]
  IL23R (100582454): interleukin 23 receptor [K05065]
  100596513: granulocyte-macrophage colony-stimulating factor receptor subunit alpha-like [K05066]
  100602399: LOW QUALITY PROTEIN: granulocyte-macrophage colony-stimulating factor receptor subunit alpha-like [K05066]
  100605652: granulocyte-macrophage colony-stimulating factor receptor subunit alpha isoform X1 [K05066]
  115834049: granulocyte-macrophage colony-stimulating factor receptor subunit alpha-like [K05066]
  115834378: granulocyte-macrophage colony-stimulating factor receptor subunit alpha-like [K05066]
  IL5RA (100584044): interleukin-5 receptor subunit alpha isoform X5 [K05067]
  IL2RA (100582107): interleukin-2 receptor subunit alpha isoform X1 [K05068]
  IL2RB (100581366): interleukin-2 receptor subunit beta [K05069]
  IL2RG (100585758): cytokine receptor common subunit gamma isoform X1 [K05070]
  IL4R (100606206): interleukin-4 receptor subunit alpha isoform X1 [K05071]
  IL7R (100583768): interleukin-7 receptor subunit alpha [K05072]
  IL15RA (100603939): interleukin-15 receptor subunit alpha [K05074]
  IL13RA1 (100579912): interleukin-13 receptor subunit alpha-1 [K05076]
  EPOR (100593505): erythropoietin receptor [K05079]
  ERBB2 (100601700): receptor tyrosine-protein kinase erbB-2 isoform X1 [K05083; EC 2.7.10.1]
  IGF1R (100593288): insulin-like growth factor 1 receptor isoform X1 [K05087; EC 2.7.10.1]
  PDGFRB (100597894): platelet-derived growth factor receptor beta [K05089; EC 2.7.10.1]
  CSF1R (100598906): macrophage colony-stimulating factor 1 receptor isoform X1 [K05090; EC 2.7.10.1]
  KIT (100603893): mast/stem cell growth factor receptor Kit isoform X3 [K05091; EC 2.7.10.1]
  FLT3 (100589184): receptor-type tyrosine-protein kinase FLT3 isoform X1 [K05092; EC 2.7.10.1]
  FGFR2 (100598157): fibroblast growth factor receptor 2 isoform X1 [K05093; EC 2.7.10.1]
  FGFR3 (100591839): fibroblast growth factor receptor 3 isoform X1 [K05094; EC 2.7.10.1]
  FGFR4 (100582351): fibroblast growth factor receptor 4 [K05095; EC 2.7.10.1]
  FLT4 (100582920): vascular endothelial growth factor receptor 3 [K05097; EC 2.7.10.1]
  MET (100597172): hepatocyte growth factor receptor isoform X3 [K05099; EC 2.7.10.1]
  ALK (100593886): ALK tyrosine kinase receptor [K05119; EC 2.7.10.1]
  RET (100602103): proto-oncogene tyrosine-protein kinase receptor Ret isoform X1 [K05126; EC 2.7.10.1]
  IFNAR1 (100583382): interferon alpha/beta receptor 1 [K05130]
  IFNAR2 (100599809): interferon alpha/beta receptor 2 isoform X1 [K05131]
  IFNGR1 (100598615): interferon gamma receptor 1 isoform X1 [K05132]
  IFNGR2 (105738709): interferon gamma receptor 2 [K05133]
  IL6 (100586527): interleukin-6 isoform X2 [K05405]
  IL12A (100603245): interleukin-12 subunit alpha isoform X1 [K05406]
  100594907: interferon alpha-1/13 [K05414]
  IFNA8 (100595254): interferon alpha-8 [K05414]
  IFNA2 (100595585): interferon alpha-2 [K05414]
  100595932: interferon alpha-1/13 [K05414]
  IFNA6 (100596272): interferon alpha-6 [K05414]
  100596946: interferon alpha-5 [K05414]
  100597288: interferon alpha-14 [K05414]
  100597620: interferon alpha-4 [K05414]
  100597957: interferon alpha-10-like [K05414]
  100598307: interferon alpha-10 [K05414]
  100579267: interleukin-12 subunit beta [K05425]
  115837257: interleukin-12 subunit beta-like [K05425]
  IL23A (100586740): interleukin 23 subunit alpha [K05426]
  IL5 (100597846): interleukin 5 [K05428]
  IL2 (100591126): interleukin-2 [K05429]
  IL4 (100597165): interleukin 4 [K05430]
  IL7 (100606680): interleukin 7 [K05431]
  IL15 (100598291): interleukin 15 [K05433]
  IL13 (100598534): interleukin 13 [K05435]
  EPO (100607433): erythropoietin isoform X1 [K05437]
  VEGFA (100601396): vascular endothelial growth factor A isoform X1 [K05448]
  VEGFC (100595914): vascular endothelial growth factor C [K05449]
  VEGFD (100601827): vascular endothelial growth factor D [K05449]
  IGF1 (100595306): insulin-like growth factor I isoform X3 [K05459]
  HGF (100586296): hepatocyte growth factor isoform X1 [K05460]
  KITLG (100587810): kit ligand [K05461]
  LAMC1 (100607126): laminin subunit gamma-1 [K05635]
  LAMB1 (100581721): laminin subunit beta-1 [K05636]
  LAMA2 (100583654): laminin subunit alpha-2 [K05637]
  LAMA1 (100591959): laminin subunit alpha-1 [K05637]
  NFE2L2 (100589990): nuclear factor erythroid 2-related factor 2 isoform X3 [K05638]
  CDH1 (100596627): cadherin-1 isoform X1 [K05689]
  CTNNA1 (100593453): catenin alpha-1 isoform X1 [K05691]
  CTNNA2 (100599144): catenin alpha-2 isoform X5 [K05691]
  CTNNA3 (100606736): catenin alpha-3 isoform X1 [K05691]
  FN1 (100601303): fibronectin isoform X2 [K05717]
  ITGB1 (100595108): integrin beta-1 [K05719]
  PLCB1 (100597115): 1-phosphatidylinositol 4,5-bisphosphate phosphodiesterase beta-1 isoform X1 [K05858; EC 3.1.4.11]
  PLCB4 (100600507): 1-phosphatidylinositol 4,5-bisphosphate phosphodiesterase beta-4 isoform X3 [K05858; EC 3.1.4.11]
  PLCB3 (100600865): 1-phosphatidylinositol 4,5-bisphosphate phosphodiesterase beta-3 [K05858; EC 3.1.4.11]
  PLCB2 (100606558): 1-phosphatidylinositol 4,5-bisphosphate phosphodiesterase beta-2 isoform X1 [K05858; EC 3.1.4.11]
  PLCG2 (100604145): 1-phosphatidylinositol 4,5-bisphosphate phosphodiesterase gamma-2 [K05859; EC 3.1.4.11]
  DLL4 (100587621): delta-like protein 4 [K06051]
  DLL3 (100592674): delta-like protein 3 isoform X2 [K06051]
  DLL1 (100606767): delta-like protein 1 [K06051]
  JAG1 (100590989): protein jagged-1 [K06052]
  HES1 (100603131): transcription factor HES-1 [K06054]
  HES5 (115832989): transcription factor HES-5 isoform X1 [K06055]
  HDAC1 (100591033): histone deacetylase 1 isoform X3 [K06067; EC 3.5.1.98]
  HDAC2 (100591684): histone deacetylase 2 isoform X1 [K06067; EC 3.5.1.98]
  PTCH1 (100581789): protein patched homolog 1 isoform X1 [K06225]
  SMO (100585701): smoothened homolog isoform X1 [K06226]
  SUFU (100593147): suppressor of fused homolog isoform X2 [K06229]
  GLI3 (100589630): transcriptional activator GLI3 isoform X1 [K06230]
  HHIP (100602907): hedgehog-interacting protein [K06231]
  COL4A2 (100584285): collagen alpha-2(IV) chain [K06237]
  COL4A6 (100587255): collagen alpha-6(IV) chain isoform X3 [K06237]
  COL4A5 (100588259): collagen alpha-5(IV) chain [K06237]
  COL4A4 (100598507): collagen alpha-4(IV) chain [K06237]
  COL4A3 (100598848): collagen alpha-3(IV) chain [K06237]
  COL4A1 (100603791): collagen alpha-1(IV) chain isoform X1 [K06237]
  LAMA5 (100581144): laminin subunit alpha-5 isoform X1 [K06240]
  LAMA3 (100601935): laminin subunit alpha-3 isoform X1 [K06240]
  LAMA4 (100587786): laminin subunit alpha-4 [K06241]
  LAMB2 (100591482): laminin subunit beta-2 isoform X1 [K06243]
  LAMB3 (100593136): laminin subunit beta-3 [K06244]
  LAMB4 (100581377): laminin subunit beta-4 isoform X1 [K06245]
  LAMC2 (100581925): laminin subunit gamma-2 [K06246]
  LAMC3 (100602023): laminin subunit gamma-3 [K06247]
  ITGA2B (100601385): integrin alpha-IIb [K06476]
  ITGA2 (100588661): integrin alpha-2 isoform X1 [K06481]
  ITGA3 (100596503): integrin alpha-3 isoform X1 [K06482]
  ITGA6 (100600735): integrin alpha-6 isoform X2 [K06485]
  ITGAV (100604485): integrin alpha-V isoform X1 [K06487]
  RB1 (100588629): retinoblastoma-associated protein [K06618]
  ABL1 (100601002): tyrosine-protein kinase ABL1 isoform X1 [K06619; EC 2.7.10.2]
  E2F3 (100594018): transcription factor E2F3 isoform X1 [K06620]
  CDKN2A (100586796): cyclin-dependent kinase inhibitor 2A isoform X1 [K06621]
  CDKN1B (100589956): cyclin-dependent kinase inhibitor 1B [K06624]
  CDKN1A (100599083): cyclin-dependent kinase inhibitor 1 [K06625]
  CCNE2 (100602200): G1/S-specific cyclin-E2 [K06626]
  CCNE1 (100607751): G1/S-specific cyclin-E1 [K06626]
  CCNA1 (100594705): cyclin-A1 isoform X3 [K06627]
  CCNA2 (105740029): cyclin-A2 [K06627]
  MDM2 (100601465): E3 ubiquitin-protein ligase Mdm2 isoform X2 [K06643; EC 2.3.2.27]
  DCC (100583619): deleted in colorectal carcinoma [K06765]
  FOXO1 (100594615): forkhead box protein O1 [K07201]
  MTOR (100594291): serine/threonine-protein kinase mTOR isoform X1 [K07203; EC 2.7.11.1]
  IKBKB (100588081): inhibitor of nuclear factor kappa-B kinase subunit beta isoform X1 [K07209; EC 2.7.11.10]
  IKBKG (100603768): NF-kappa-B essential modulator isoform X1 [K07210]
  SLC2A1 (100594511): solute carrier family 2, facilitated glucose transporter member 1 [K07299]
  ARHGEF12 (100602658): rho guanine nucleotide exchange factor 12 isoform X4 [K07532]
  GNB3 (100596905): guanine nucleotide-binding protein G(I)/G(S)/G(T) subunit beta-3 [K07825]
  GNG2 (100579945): guanine nucleotide-binding protein G(I)/G(S)/G(O) subunit gamma-2 [K07826]
  KRAS (100593773): GTPase KRas isoform X1 [K07827]
  NRAS (100592103): GTPase NRas [K07828]
  RALA (100603441): ras-related protein Ral-A [K07834]
  RALB (100593053): ras-related protein Ral-B [K07835]
  RAC2 (100598232): ras-related C3 botulinum toxin substrate 2 [K07860]
  RAC3 (100602123): ras-related C3 botulinum toxin substrate 3 isoform X3 [K07861]
  RASSF5 (100607511): Ras association domain-containing protein 5 [K08015]
  ADCY1 (100595636): adenylate cyclase type 1 [K08041; EC 4.6.1.1]
  ADCY2 (100600367): adenylate cyclase type 2 [K08042; EC 4.6.1.1]
  ADCY3 (100586735): adenylate cyclase type 3 isoform X2 [K08043; EC 4.6.1.1]
  ADCY4 (100603282): adenylate cyclase type 4 isoform X1 [K08044; EC 4.6.1.1]
  ADCY5 (100580455): adenylate cyclase type 5 isoform X1 [K08045; EC 4.6.1.1]
  ADCY6 (100589304): adenylate cyclase type 6 [K08046; EC 4.6.1.1]
  ADCY7 (100587036): adenylate cyclase type 7 [K08047; EC 4.6.1.1]
  ADCY8 (100592592): adenylate cyclase type 8 isoform X1 [K08048; EC 4.6.1.1]
  ADCY9 (100599484): adenylate cyclase type 9 isoform X1 [K08049; EC 4.6.1.1]
  HIF1A (100588621): hypoxia-inducible factor 1-alpha isoform X2 [K08268]
  RUNX1 (100594110): runt-related transcription factor 1 isoform X1 [K08367]
  LPAR5 (100586980): lysophosphatidic acid receptor 5 [K08390]
  RXRA (100585339): retinoic acid receptor RXR-alpha isoform X1 [K08524]
  RXRB (100580742): retinoic acid receptor RXR-beta isoform X2 [K08525]
  RXRG (100592610): retinoic acid receptor RXR-gamma [K08526]
  RARA (100603497): retinoic acid receptor alpha isoform X1 [K08527]
  RARB (100596579): retinoic acid receptor beta isoform X2 [K08528]
  PPARG (100581046): peroxisome proliferator-activated receptor gamma isoform X1 [K08530]
  ESR1 (100580202): estrogen receptor isoform X2 [K08550]
  ESR2 (100595169): estrogen receptor beta isoform X1 [K08551]
  AR (100598603): androgen receptor isoform X1 [K08557]
  BIRC5 (100598415): baculoviral IAP repeat-containing protein 5 isoform X1 [K08731]
  100579487: ral guanine nucleotide dissociation stimulator [K08732]
  RALGDS (100589231): ral guanine nucleotide dissociation stimulator isoform X1 [K08732]
  115835869: ral guanine nucleotide dissociation stimulator [K08732]
  APPL1 (100599415): DCC-interacting protein 13 alpha [K08733]
  MLH1 (100593390): DNA mismatch repair protein Mlh1 isoform X2 [K08734]
  MSH2 (100580147): DNA mismatch repair protein MSH2 [K08735]
  MSH3 (100595600): DNA mismatch repair protein MSH3 [K08736]
  MSH6 (100593553): DNA mismatch repair protein MSH6 [K08737]
  100580069: cytochrome c [K08738]
  100598207: cytochrome c [K08738]
  100599727: cytochrome c [K08738]
  100600457: cytochrome c [K08738]
  100603746: cytochrome c [K08738]
  100604294: cytochrome c [K08738]
  101179576: cytochrome c [K08738]
  RALBP1 (100600679): ralA-binding protein 1 [K08773]
  TGFA (100607585): protransforming growth factor alpha isoform X3 [K08774]
  BRCA2 (100601625): breast cancer type 2 susceptibility protein [K08775]
  DAPK3 (100590142): death-associated protein kinase 3 [K08803; EC 2.7.11.1]
  DAPK2 (100598470): death-associated protein kinase 2 isoform X2 [K08803; EC 2.7.11.1]
  DAPK1 (100603623): death-associated protein kinase 1 isoform X1 [K08803; EC 2.7.11.1]
  PIM2 (100603036): serine/threonine-protein kinase pim-2 [K08806; EC 2.7.11.1]
  ARAF (100595311): serine/threonine-protein kinase A-Raf [K08845; EC 2.7.11.1]
  BCR (100594695): breakpoint cluster region protein isoform X1 [K08878; EC 2.7.11.1]
  CEBPA (100604930): CCAAT/enhancer binding protein (C/EBP), alpha [K09055]
  HEY1 (100580851): hairy/enhancer-of-split related with YRPW motif protein 1 isoform X2 [K09091]
  HEY2 (100587093): hairy/enhancer-of-split related with YRPW motif protein 2 [K09091]
  HEYL (100602780): hairy/enhancer-of-split related with YRPW motif-like protein isoform X1 [K09091]
  EPAS1 (100606638): endothelial PAS domain-containing protein 1 [K09095]
  ARNT (100579793): aryl hydrocarbon receptor nuclear translocator isoform X3 [K09097]
  NCOA1 (100586410): nuclear receptor coactivator 1 isoform X1 [K09101; EC 2.3.1.48]
  CCDC6 (100602694): coiled-coil domain-containing protein 6 [K09288]
  NCOA4 (100587232): nuclear receptor coactivator 4 [K09289]
  100598772: tropomyosin alpha-3 chain-like isoform X1 [K09290]
  TPM3 (100600342): tropomyosin alpha-3 chain isoform X8 [K09290]
  TPR (100583608): nucleoprotein TPR isoform X1 [K09291]
  TFG (100591399): protein TFG [K09292]
  PAX8 (100591164): paired box protein 8 [K09293]
  NKX3-1 (100605136): homeobox protein Nkx-3.1 [K09348]
  E2F2 (100583853): transcription factor E2F2 [K09389]
  SPI1 (100580017): transcription factor PU.1 [K09438]
  MITF (100599577): microphthalmia-associated transcription factor [K09455]
  HSP90B1 (100599149): endoplasmin [K09487]
  100603153: LOW QUALITY PROTEIN: endoplasmin-like [K09487]
  EGLN2 (100584172): egl nine homolog 2 [K09592; EC 1.14.11.29]
  EGLN3 (100591967): egl nine homolog 3 isoform X1 [K09592; EC 1.14.11.29]
  EGLN1 (100594374): egl nine homolog 1 isoform X1 [K09592; EC 1.14.11.29]
  AGT (100605443): angiotensinogen [K09821]
  TRAF4 (100607896): TNF receptor-associated factor 4 isoform X1 [K09848]
  TRAF5 (100601779): TNF receptor-associated factor 5 isoform X1 [K09849]
  RASSF1 (100592827): ras association domain-containing protein 1 isoform X1 [K09850]
  CXCL8 (100586157): interleukin-8 [K10030]
  CXCL12 (100580964): stromal cell-derived factor 1 isoform X2 [K10031]
  RUNX1T1 (100590085): CBFA2/RNUX1 translocation partner 1 [K10053]
  PML (100607016): protein PML [K10054; EC 2.3.2.-]
  ZBTB16 (100592350): zinc finger and BTB domain-containing protein 16 [K10055]
  JUP (100591948): junction plakoglobin [K10056]
  PMAIP1 (100593765): phorbol-12-myristate-13-acetate-induced protein 1 [K10131]
  BBC3 (100588342): bcl-2-binding component 3 isoform X1 [K10132]
  DDB2 (100605065): DNA damage-binding protein 2 isoform X1 [K10140]
  CCND2 (100585770): G1/S-specific cyclin-D2 [K10151]
  CCND3 (100580170): G1/S-specific cyclin-D3 isoform X1 [K10152]
  KEAP1 (100588449): kelch-like ECH-associated protein 1 isoform X1 [K10456]
  ZBTB17 (100589356): zinc finger and BTB domain-containing protein 17 isoform X1 [K10500]
  PTCH2 (100591053): protein patched homolog 2 isoform X1 [K11101]
  TERT (101175959): telomerase reverse transcriptase isoform X1 [K11126; EC 2.7.7.49]
  JAK1 (100588162): tyrosine-protein kinase JAK1 isoform X1 [K11217; EC 2.7.10.2]
  100603367: tyrosine-protein kinase JAK3 isoform X1 [K11218; EC 2.7.10.2]
  STAT1 (100596344): signal transducer and activator of transcription 1-alpha/beta [K11220]
  STAT2 (100585171): signal transducer and activator of transcription 2 isoform X1 [K11221]
  STAT4 (100596678): signal transducer and activator of transcription 4 [K11222]
  100602815: signal transducer and activator of transcription 5A isoform X1 [K11223]
  100602489: signal transducer and activator of transcription 5B isoform X1 [K11224]
  STAT6 (100602651): signal transducer and activator of transcription 6 [K11225]
  NCOA3 (100587426): nuclear receptor coactivator 3 isoform X7 [K11256; EC 2.3.1.48]
  PTGS2 (100591090): prostaglandin G/H synthase 2 [K11987; EC 1.14.99.1]
  SHH (100582247): sonic hedgehog protein isoform X1 [K11988]
  ARHGEF1 (100581841): rho guanine nucleotide exchange factor 1 isoform X1 [K12330]
  ARHGEF11 (100587231): rho guanine nucleotide exchange factor 11 isoform X1 [K12331]
  RASGRP2 (100603817): RAS guanyl-releasing protein 2 [K12361]
  RASGRP3 (100603635): RAS guanyl-releasing protein 3 [K12362]
  RASGRP4 (100590994): RAS guanyl-releasing protein 4 [K12363]
  NOS2 (100589003): nitric oxide synthase, inducible [K13241; EC 1.14.13.39]
  TGFB1 (100581386): transforming growth factor beta-1 proprotein isoform X2 [K13375]
  TGFB2 (100596183): transforming growth factor beta-2 proprotein isoform X1 [K13376]
  TGFB3 (100591391): transforming growth factor beta-3 proprotein [K13377]
  IGF2 (100585821): insulin-like growth factor II isoform X2 [K13769]
  BAK1 (100588483): bcl-2 homologous antagonist/killer isoform X1 [K14021]
  EML4 (100595819): echinoderm microtubule-associated protein-like 4 [K15420]
  ARNT2 (100589784): aryl hydrocarbon receptor nuclear translocator 2 isoform X1 [K15589]
  BIRC3 (100579740): baculoviral IAP repeat-containing protein 3 [K16060]
  BIRC2 (100580307): baculoviral IAP repeat-containing protein 2 [K16060]
  BIRC7 (100586363): baculoviral IAP repeat-containing protein 7 isoform X1 [K16061]
  BCL2L11 (100594069): bcl-2-like protein 11 isoform X1 [K16341]
  EDN1 (100579923): endothelin-1 [K16366]
  GLI1 (100599158): zinc finger protein GLI1 [K16797]
  GLI2 (100593982): zinc finger protein GLI2 [K16798]
  VEGFB (100599288): vascular endothelial growth factor B isoform X2 [K16858]
  PGF (100600228): placenta growth factor [K16859]
  PDGFB (100586714): platelet-derived growth factor subunit B [K17386]
  ROCK2 (100585294): rho-associated protein kinase 2 [K17388; EC 2.7.11.39]
  E2F1 (100601097): transcription factor E2F1 [K17454]
  FGF1 (100603200): LOW QUALITY PROTEIN: fibroblast growth factor 1 [K18496]
  FGF2 (100593123): fibroblast growth factor 2 isoform X1 [K18497]
  KIF7 (100587965): kinesin-like protein KIF7 isoform X1 [K18806]
  PLEKHG5 (100583767): pleckstrin homology domain-containing family G member 5 [K19464]
  PRKCB (100590939): protein kinase C beta type isoform X2 [K19662; EC 2.7.11.13]
  PRKCG (100601464): protein kinase C gamma type [K19663; EC 2.7.11.13]
  NOTCH2 (100584613): neurogenic locus notch homolog protein 2 isoform X1 [K20994]
  NOTCH3 (100590691): neurogenic locus notch homolog protein 3 [K20995]
  NOTCH4 (100600732): neurogenic locus notch homolog protein 4 [K20996]
  BMP2 (100586297): bone morphogenetic protein 2 [K21283]
  JAG2 (100588659): protein jagged-2 isoform X1 [K21635]
  TXNRD2 (100585816): thioredoxin reductase 2, mitochondrial isoform X1 [K22182; EC 1.8.1.9]
  TXNRD3 (100594879): thioredoxin reductase 3 [K22182; EC 1.8.1.9]
  TXNRD1 (100600391): thioredoxin reductase 1, cytoplasmic isoform X3 [K22182; EC 1.8.1.9]
  FGF23 (100605361): fibroblast growth factor 23 [K22428]
  FGF21 (100590773): fibroblast growth factor 21 [K22429]
  FGF19 (100606867): fibroblast growth factor 19 [K22603]
  SMAD3 (100583279): mothers against decapentaplegic homolog 3 isoform X1 [K23605]
  100580544: glutathione S-transferase P [K23790; EC 2.5.1.18]
